Redox Metabolism in Mycobacterium elephantis Lipa
Subsystem of EMBL GEMs Mycobacterium elephantis Lipa, a genome-scale metabolic model of Mycobacterium elephantis Lipa. It holds 8 reactions and 10 genes.
The model file names no subsystems; reactions are grouped by the subsystem or pathway that their identifiers have in BiGG, VMH, KEGG or MetaCyc, so a group may be only a fragment of its pathway.

reaction | equation | compartment | EC | gene rule | PMID
BMNMSHS | Mycothiol (reduced) + Bimane => 2 H+ + Bimane conjugated mycothiol (mtb) | cytosol | - | - | -
Cys-1D-myo-inositol 2-deoxy-D-glucopyranoside synthase | ATP + L-Cysteine + 1D-myo-inositol 2-deoxy-D-glucopyranoside => AMP + 2 H+ + Diphosphate + Cys-1D-myo-inositol 2-deoxy-D-glucopyranoside | cytosol | - | mshC [WP_046752196_1] | -
CYTBD2 | 2 H+ [cytosol] + Menaquinol 8 [cytosol] + 0.5 O2 [cytosol] => H2O [cytosol] + Menaquinone 8 [cytosol] + 2 H+ [extracellular space] | several | - | WP_046754275.1 and WP_046754276.1 and WP_046754279.1 and WP_084730433.1 | -
Formyl coa hydrolase | Formyl-CoA + H2O => Coenzyme A + Formate + H+ | cytosol | 3.1.2.10 | WP_046751669.1 | -
MYCTR | Nicotinamide adenine dinucleotide phosphate + 2 Mycothiol (reduced) <=> H+ + Nicotinamide adenine dinucleotide phosphate - reduced + Mycothiol (oxidized - dimer) | cytosol | - | WP_046753312.1 | -
MYCTR2 | Oxidized glutathione + 2 Mycothiol (reduced) <=> 2 Reduced glutathione + Mycothiol (oxidized - dimer) | cytosol | - | WP_046753312.1 | -
Peroxidase (multiple substrates) | Hydrogen peroxide + Methanol => Formaldehyde + 2 H2O | cytosol | 1.11.1.7 | WP_046751782.1 | -
Aldehyde dehydrogenase  formaldehyde  NAD | Formaldehyde + H2O + Nicotinamide adenine dinucleotide => Formate + 2 H+ + Nicotinamide adenine dinucleotide - reduced | cytosol | 1.2.1.46 | WP_046750267.1 or ABQF28_RS11350 [WP_046754058_1] | -

Genes: WP_046750267.1, ABQF28_RS11350, mshC, WP_046754275.1, WP_046754276.1, WP_046754279.1, WP_084730433.1, WP_046751669.1, WP_046753312.1, WP_046751782.1